ILF2
Organism: Homo sapiens

Predicted complexes listed under this subunit:
1. ILF2, DICER1 [hu.MAP3]
2. HNRNPL, ILF2, STRBP [hu.MAP]
3. HNRNPL, ILF2, STRBP, FAM120A [hu.MAP]